EMBL GEMs Gracilibacillus ureilyticus CGMCC 1 7727: Coenzymes and prosthetic groups
Organism: Gracilibacillus ureilyticus CGMCC 1 7727
4 reactions and 3 genes.
The model file names no subsystems; reactions are grouped by the subsystem or pathway that their identifiers have in BiGG, VMH, KEGG or MetaCyc, so a group may be only a fragment of its pathway.

- Dethiobiotin + 2 Sulfur → Biotin + H+ + Hydrogen sulfide in the cytosol. Biotin synthase (EC 2.8.1.6), encoded by WP_089740417.1.
- 2 S-Adenosyl-L-methionine + Uroporphyrinogen III → 2 S-Adenosyl-L-homocysteine + 2 H+ + Dihydrosirohydrochlorin in the cytosol. Uroporphyrinogen methyltransferase (EC 2.1.1.107), encoded by WP_089742066.1.
- Nicotinamide adenine dinucleotide + Dihydrosirohydrochlorin → H+ + Nicotinamide adenine dinucleotide - reduced + Sirohydrochlorin in the cytosol. Sirohydrochlorin dehydrogenase  NAD (EC 1.3.1.76), no gene assigned.
- Fe2+ + Sirohydrochlorin → 2 H+ + Siroheme in the cytosol. Sirohydrochlorin ferrochetalase (EC 4.99.1.4), encoded by WP_089742064.1.

Genes: WP_089740417.1, WP_089742064.1, WP_089742066.1